Root angle formation: elongation and curvature response

Organism: Pisum sativum
Source: Plant Reactome R-PSA-9916190; GO: gravitropism (GO:0009630)

Inferred computationally, by protein orthology, from the curated rice pathway; names of forms and residue numbers follow that pathway's proteins.

Parent pathway: Root gravitropism
Contains the pathways:
- Reactive oxygen species (ROS) homeostasis

Steps (the source gives no order; links and order are inferred where one step's product is used by another):

Step 1: transport of OsEGT2 from cytosol to nucleus
Inputs: Psat2g004600 [cytosol]
Outputs: Psat2g004600 [nucleoplasm]
Followed by: step 2, step 3, step 4

Step 2: Interaction between OsEGT2 and OsHMT
Inputs: Psat2g004600 + Psat6g220320
Outputs: OsEGT2-OsHMT
Location: nucleoplasm
Where:
  OsEGT2-OsHMT = complex of Psat2g004600

Step 3: Interaction between OsEGT2 and OsGXM
Inputs: Psat2g004600 + Psat1g004760
Outputs: OsEGT2-OsGXM
Location: nucleoplasm
Where:
  OsEGT2-OsGXM = complex of Psat2g004600, Psat1g004760

Step 4: Oligomerization of OsEGT2
Inputs: 8 Psat2g004600
Outputs: EGT2TF complex
Location: nucleoplasm
Where:
  EGT2TF complex = complex of 8 Psat2g004600

Step 5: Expression of OsDrAp2
Outputs: Homologues of OsDrAp2
Location: nucleoplasm
Where:
  Homologues of OsDrAp2 = any of Psat5g224160, Psat4g189760

Step 6: phosphorylation of OsEGT2
Inputs: Psat2g004600 + ATP
Outputs: ADP + phospho-Psat2g004600 + H+
Location: cytosol
Catalyst: CPK3 (Psat3g127600) [plasma membrane], obsolete calcium-dependent protein kinase activity
Where:
  phospho-Psat2g004600: with O-phospho-L-serine

Step 7: cell wall loosening by expansins
Inputs: Cell Wall Martix [plant-type cell wall]
Outputs: XXXG xyloglucan [Golgi lumen] + (1,4-beta-D-glucan) [plant-type cell wall]
Catalyst: Homologues of OsEXPA3 [extracellular region], structural constituent of cell wall
Where:
  XXXG xyloglucan = XXXG xylogulcan
  Homologues of OsEXPA3 = any of OsEXPA3 (Psat6g157640), OsEXPA3 (Psat3g015800)

Step 8: Expression of OsEGT1
Outputs: OsEGT1 (Psat2g158760)
Location: nucleoplasm

Genes (sub-pathways included) (21): APX1, Psat0s5170g0040, Psat1g004760, Psat1g135680, Psat2g004600, Psat2g158760, Psat3g011120, Psat3g015800, Psat3g127600, Psat4g189760, Psat5g067840, Psat5g112920, Psat5g224160, Psat6g049640, Psat6g151240, Psat6g157640, Psat6g220320, Psat7g029200, Psat7g065320, Psat7g191600, SODCC
Oryza sativa Japonica Group genes: CPK13, CPK5, RBOHE, RBOHF